Pyridoxine 5'-phosphate biosynthesis in Pedobacter soli

Class: Cofactor biosynthesis. Proteins placed by automatic annotation (unreviewed entries).

Sub-pathway: pyridoxine 5'-phosphate from D-erythrose 4-phosphate
Step 3 of 5: phosphoserine transaminase (EC 2.6.1.52). Genes: serC (SAMN04488024_101174, A0A1G6IJQ4), serC (SAMN04488024_106224, A0A1G6VQT2)
  4-(phosphooxy)-L-threonine + 2-oxoglutarate = (R)-3-hydroxy-2-oxo-4-phosphooxybutanoate + L-glutamate [RHEA:16573]
  O-phospho-L-serine + 2-oxoglutarate = 3-phosphooxypyruvate + L-glutamate [RHEA:14329]
Step 5 of 5: pyridoxine 5'-phosphate synthase (EC 2.6.99.2). Genes: pdxJ (SAMN04488024_1214, A0A1G7CTK9)
  3-amino-2-oxopropyl phosphate + 1-deoxy-D-xylulose 5-phosphate = pyridoxine 5'-phosphate + phosphate + 2 H2O + H(+) [RHEA:15265]
